Organism: Malikia granosa. Proteins placed by automatic annotation (unreviewed entries).

Sub-pathway: D-glyceraldehyde 3-phosphate and glycerone phosphate from D-glucose
Step 2 of 4: glucose-6-phosphate isomerase (EC 5.3.1.9). Genes: pgi (C6P64_12410, A0A2S9K2W2), pgi (C6P64_03275, A0A2S9K7C5)
  alpha-D-glucose 6-phosphate = beta-D-fructose 6-phosphate [RHEA:11816]
Step 3 of 4: 6-phosphofructokinase (EC 2.7.1.11). Genes: pfkA (C6P64_01345, A0A2S9K8L8)
  beta-D-fructose 6-phosphate + ATP = beta-D-fructose 1,6-bisphosphate + ADP + H(+) [RHEA:16109]
Step 4 of 4: fructose-bisphosphate aldolase (EC 4.1.2.13). Genes: C6P64_10240 (A0A2S9K4A9)
  beta-D-fructose 1,6-bisphosphate = D-glyceraldehyde 3-phosphate + dihydroxyacetone phosphate [RHEA:14729]

Sub-pathway: D-glyceraldehyde 3-phosphate from glycerone phosphate
Step 1 of 1: triose-phosphate isomerase (EC 5.3.1.1). Genes: tpiA (C6P64_07990, A0A2S9K4Y6)
  D-glyceraldehyde 3-phosphate = dihydroxyacetone phosphate [RHEA:18585]

Sub-pathway: pyruvate from D-glyceraldehyde 3-phosphate
Step 3 of 5: phosphoglycerate mutase (2,3-diphosphoglycerate-dependent) (EC 5.4.2.11); phosphoglycerate mutase (2,3-diphosphoglycerate-independent) (EC 5.4.2.12). Genes: gpmA (C6P64_12810, A0A2S9K319)
  (2R)-2-phosphoglycerate = (2R)-3-phosphoglycerate [RHEA:15901]
Step 5 of 5: pyruvate kinase (EC 2.7.1.40). Genes: pyk (C6P64_10235, A0A2S9K497)
  pyruvate + ATP = phosphoenolpyruvate + ADP + H(+) [RHEA:18157]

Not placed at a step:
Other members. Genes: C6P64_16300 (A0A2S9K0V0)

Pathway: glycolysis (carbohydrate degradation) in Malikia granosa.
